A KEGG organism pathway
Organism: Bos taurus (cow) (Eukaryotes > Animals > Mammals > Artiodactyla)
The steps and any description are KEGG's general ones. This genome's genes are matched to them by orthology.

## Interactions and regulation (reference wiring, genes placed by orthology)
- Key: -> activation, -| inhibition, => induced expression, =| repressed expression, --- binding, -+- dissociation, ..> indirect effect, -/- lost interaction, ... state change.
- Endoxifen -| ESR1/ESR2
- Fulvestrant (JAN/USP/INN) -| ESR1/ESR2
- Estradiol-17beta -/- ESR1/ESR2
- ESR1/ESR2 --- NCOA3/MED1/CARM1
- Estradiol-17beta -> GPER1
- GPER1 -> GNAS
- GNAS -> SRC; ADCY1 group (ADCY1, ADCY2, ADCY3, ADCY4, ADCY5, ADCY6, ADCY7, ADCY8, ADCY9)
- SRC -> MMP2/MMP9
- MMP2/MMP9 -> HBEGF
- HBEGF -> HBEGF
- HBEGF -> EGFR
- EGFR -> SHC1 group (SHC1, SHC3, SHC4, SHC2); PIK3CA group (PIK3CA, PIK3CD, PIK3CB, PIK3CG, PIK3R1, PIK3R2, PIK3R3, PIK3R5)
- SHC1 group -> GRB2
- GRB2 -> SOS2/SOS1
- SOS2/SOS1 -> HRAS group (HRAS, KRAS, NRAS, 100847184 [HRAS])
- HRAS group -> ARAF/BRAF/RAF1
- ARAF/BRAF/RAF1 -> MAP2K1/MAP2K2/101905399 [MAP2K1] (phosphorylation)
- MAP2K1/MAP2K2/101905399 [MAP2K1] -> MAPK1/MAPK3 (phosphorylation)
- MAPK1/MAPK3 -> JUN; FOS (phosphorylation)
- PIK3CA group -> AKT3/AKT1/AKT2 (indirect effect)
- AKT3/AKT1/AKT2 -> MTOR (indirect effect)
- MTOR -> RPS6KB1/RPS6KB2
- RPS6KB1/RPS6KB2 -> NCOA3/MED1/CARM1; ESR1/ESR2; FOS/JUN/SP1 (phosphorylation)
- NCOA3/MED1/CARM1 --- FOS/JUN/SP1
- ADCY1 group -> 3',5'-Cyclic AMP
- 3',5'-Cyclic AMP -> PRKACA/PRKACB/PRKX
- PRKACA/PRKACB/PRKX -| ARAF/BRAF/RAF1 (phosphorylation)
- PRKACA/PRKACB/PRKX -> ESR1/ESR2; NCOA3/MED1/CARM1; FOS/JUN/SP1; RPS6KB1/RPS6KB2 (phosphorylation)
- ESR1/ESR2 --- NCOR1
- IGF1 -> IGF1R
- IGF1R -> SHC1 group; PIK3CA group
- GPER1 --- PTK2; SRC
- PTK2 --- SRC
- PTK2 -> PIK3CA group
- Tamoxifen (INN) -> GPER1
- ERBB2 -> SHC1 group; PIK3CA group
- NCOA3/MED1/CARM1 --- SRC
- SRC -> ESR1/ESR2; NCOA3/MED1/CARM1; FOS/JUN/SP1 (phosphorylation)
- MAPK12 group (MAPK12, MAPK14, MAPK13, MAPK11) -> ESR1/ESR2; NCOA3/MED1/CARM1; FOS/JUN/SP1 (phosphorylation)
- JAG1/JAG2 -> NOTCH1 group (NOTCH1, NOTCH2, NOTCH3, NOTCH4)
- BCL2 -| BAX; BAD; BIK
- MAPK9/MAPK10/MAPK8 -> ESR1/ESR2; NCOA3/MED1/CARM1; FOS/JUN/SP1 (phosphorylation)
- MDM2 -| TP53
- TP53 -> CDKN2A; CDKN2C; CDKN1A; CDKN1B
- CDKN1A -| CDK4
- CDK4 -| RB1
- RB1 -| E2F1/E2F2/E2F3
- CDKN2A -| CDK4
- CDKN1B -| CDK4
- CDKN2C -| CDK4
- CCND1 -> CDK4
- DLL3/DLL4/DLL1 -> NOTCH1 group

## Genes
- PIK3CA (282306): phosphatidylinositol 4,5-bisphosphate 3-kinase catalytic subunit alpha isoform [K00922; EC 2.7.1.153]
- PIK3CD (504531): phosphatidylinositol 4,5-bisphosphate 3-kinase catalytic subunit delta isoform [K00922; EC 2.7.1.153]
- PIK3CB (517948): phosphatidylinositol 4,5-bisphosphate 3-kinase catalytic subunit beta isoform [K00922; EC 2.7.1.153]
- PIK3CG (530001): phosphatidylinositol 4,5-bisphosphate 3-kinase catalytic subunit gamma isoform [K00922; EC 2.7.1.153]
- MMP2 (282872): 72 kDa type IV collagenase precursor [K01398; EC 3.4.24.24]
- MMP9 (282871): matrix metalloproteinase-9 precursor [K01403; EC 3.4.24.35]
- CDK4 (510618): cyclin-dependent kinase 4 [K02089; EC 2.7.11.22]
- BAD (615013): bcl2-associated agonist of cell death [K02158]
- BAX (280730): apoptosis regulator BAX [K02159]
- BCL2 (281020): apoptosis regulator Bcl-2 [K02161]
- NOTCH1 (767866): neurogenic locus notch homolog protein 1 isoform X1 [K02599]
- PIK3R1 (282307): phosphatidylinositol 3-kinase regulatory subunit alpha [K02649]
- PIK3R2 (282308): phosphatidylinositol 3-kinase regulatory subunit beta [K02649]
- PIK3R3 (286865): phosphatidylinositol 3-kinase regulatory subunit gamma [K02649]
- PIK3R5 (614838): phosphoinositide 3-kinase regulatory subunit 5 isoform X3 [K02649]
- HRAS (100298939): GTPase HRas isoform 1 [K02833]
- 100847184: GTPase HRas-like [K02833]
- SOS2 (100138040): son of sevenless homolog 2 [K03099]
- SOS1 (537682): son of sevenless homolog 1 isoform X1 [K03099]
- GPER1 (527831): G-protein coupled estrogen receptor 1 [K04246]
- PRKACA (282322): cAMP-dependent protein kinase catalytic subunit alpha [K04345; EC 2.7.11.11]
- PRKACB (282323): cAMP-dependent protein kinase catalytic subunit beta [K04345; EC 2.7.11.11]
- PRKX (505773): protein kinase, X-linked [K04345; EC 2.7.11.11]
- EGFR (407217): epidermal growth factor receptor [K04361; EC 2.7.10.1]
- GRB2 (535298): growth factor receptor-bound protein 2 [K04364]
- BRAF (536051): serine/threonine-protein kinase B-raf isoform X9 [K04365; EC 2.7.11.1]
- RAF1 (521196): RAF proto-oncogene serine/threonine-protein kinase [K04366; EC 2.7.11.1]
- 101905399: LOW QUALITY PROTEIN: dual specificity mitogen-activated protein kinase kinase 1-like [K04368; EC 2.7.12.2]
- MAP2K1 (533199): dual specificity mitogen-activated protein kinase kinase 1 [K04368; EC 2.7.12.2]
- MAP2K2 (510434): dual specificity mitogen-activated protein kinase kinase 2 [K04369; EC 2.7.12.2]
- MAPK1 (327672): mitogen-activated protein kinase 1 [K04371; EC 2.7.11.24]
- MAPK3 (531391): mitogen-activated protein kinase 3 [K04371; EC 2.7.11.24]
- FOS (280795): protein c-Fos [K04379]
- MAPK9 (534125): mitogen-activated protein kinase 9 [K04440; EC 2.7.11.24]
- MAPK10 (537631): mitogen-activated protein kinase 10 isoform 2 [K04440; EC 2.7.11.24]
- MAPK8 (539941): mitogen-activated protein kinase 8 [K04440; EC 2.7.11.24]
- MAPK12 (512943): mitogen-activated protein kinase 12 [K04441; EC 2.7.11.24]
- MAPK14 (534492): mitogen-activated protein kinase 14 [K04441; EC 2.7.11.24]
- MAPK13 (535327): mitogen-activated protein kinase 13 [K04441; EC 2.7.11.24]
- MAPK11 (618906): mitogen-activated protein kinase 11 [K04441; EC 2.7.11.24]
- JUN (280831): transcription factor Jun [K04448]
- TP53 (281542): cellular tumor antigen p53 [K04451]
- AKT3 (100137872): RAC-gamma serine/threonine-protein kinase [K04456; EC 2.7.11.1]
- AKT1 (280991): RAC-alpha serine/threonine-protein kinase [K04456; EC 2.7.11.1]
- AKT2 (534923): RAC-beta serine/threonine-protein kinase [K04456; EC 2.7.11.1]
- CCND1 (524530): G1/S-specific cyclin-D1 [K04503]
- GNAS (281793): SCG6 (secretogranin VI) isoform SCG6 precursor [K04632]
- NCOR1 (507663): nuclear receptor corepressor 1 [K04650]
- SP1 (540741): transcription factor Sp1 [K04684]
- RPS6KB1 (404181): ribosomal protein S6 kinase beta-1 [K04688; EC 2.7.11.1]
- RPS6KB2 (506083): ribosomal protein S6 kinase beta-2 [K04688; EC 2.7.11.1]
- ERBB2 (505709): receptor tyrosine-protein kinase erbB-2 precursor [K05083; EC 2.7.10.1]
- IGF1R (281848): insulin-like growth factor 1 receptor precursor [K05087; EC 2.7.10.1]
- IGF1 (281239): insulin-like growth factor I preproprotein [K05459]
- ABCB11 (531150): bile salt export pump [K05664]
- SRC (535742): proto-oncogene tyrosine-protein kinase Src [K05704; EC 2.7.10.2]
- PTK2 (506270): PTK2 protein tyrosine kinase 2 [K05725; EC 2.7.10.2]
- CARM1 (784795): histone-arginine methyltransferase CARM1 isoform X1 [K05931; EC 2.1.1.319]
- DLL3 (505993): delta-like protein 3 precursor [K06051]
- DLL4 (518746): delta-like protein 4 precursor [K06051]
- DLL1 (788775): delta-like protein 1 [K06051]
- JAG1 (783681): protein jagged-1 precursor [K06052]
- SHC1 (507196): SHC-transforming protein 1 isoform b [K06279]
- SHC3 (512696): SHC-transforming protein 3 isoform X3 [K06279, K17448]
- SHC4 (524734): SHC-transforming protein 4 [K06279, K17449]
- SHC2 (533455): SHC-transforming protein 2 [K06279, K17447]
- RB1 (534712): retinoblastoma-associated protein [K06618]
- E2F3 (541184): transcription factor E2F3 [K06620]
- CDKN2A (616369): cyclin-dependent kinase inhibitor 2A isoform X2 [K06621]
- CDKN2C (505691): cyclin-dependent kinase 4 inhibitor C [K06622]
- CDKN1B (512613): cyclin-dependent kinase inhibitor 1B [K06624]
- CDKN1A (513497): cyclin-dependent kinase inhibitor 1 [K06625]
- MDM2 (540378): E3 ubiquitin-protein ligase Mdm2 [K06643; EC 2.3.2.27]
- MTOR (100139219): serine/threonine-protein kinase mTOR [K07203; EC 2.7.11.1]
- KRAS (541140): GTPase KRas [K07827]
- NRAS (506322): GTPase NRas [K07828]
- ADCY1 (281601): adenylate cyclase type 1 [K08041; EC 4.6.1.1]
- ADCY2 (510708): adenylate cyclase type 2 [K08042; EC 4.6.1.1]
- ADCY3 (535603): adenylate cyclase type 3 [K08043; EC 4.6.1.1]
- ADCY4 (788151): adenylate cyclase type 4 [K08044; EC 4.6.1.1]
- ADCY5 (505740): adenylate cyclase type 5 [K08045; EC 4.6.1.1]
- ADCY6 (509936): adenylate cyclase type 6 [K08046; EC 4.6.1.1]
- ADCY7 (281603): adenylate cyclase type 7 [K08047; EC 4.6.1.1]
- ADCY8 (535017): adenylate cyclase type 8 [K08048; EC 4.6.1.1]
- ADCY9 (525482): adenylate cyclase type 9 [K08049; EC 4.6.1.1]
- HBEGF (522921): proheparin-binding EGF-like growth factor precursor [K08523]
- ESR1 (407238): estrogen receptor [K08550]
- ESR2 (281146): estrogen receptor beta [K08551]
- ARAF (540421): serine/threonine-protein kinase A-Raf [K08845; EC 2.7.11.1]
- E2F2 (617024): transcription factor E2F2 isoform X2 [K09389]
- NCOA3 (523707): nuclear receptor coactivator 3 isoform X1 [K11256; EC 2.3.1.48]
- MED1 (520734): mediator of RNA polymerase II transcription subunit 1 [K15144]
- E2F1 (535369): transcription factor E2F1 [K17454]
- BIK (618614): Bcl-2-interacting killer [K18452]
- NOTCH2 (513730): neurogenic locus notch homolog protein 2 isoform X1 [K20994]
- NOTCH3 (789485): neurogenic locus notch homolog protein 3 [K20995]
- NOTCH4 (536128): neurogenic locus notch homolog protein 4 precursor [K20996]
- JAG2 (517405): protein jagged-2 isoform X1 [K21635]

The pathway described above: Endocrine resistance - Bos taurus (cow)
KEGG pathway bta01522
Class: Human Diseases > Drug resistance: antineoplastic

Endocrine therapy is a key treatment strategy to control or eradicate hormone-responsive breast cancer. The most commonly used endocrine therapy agents are selective estrogen receptor modulators (SERMs, e.g. tamoxifen), estrogen synthesis inhibitors (e.g. aromatase inhibitors (AIs) such as anastrozole, letrozole, and exemestane), and selective estrogen receptor down-regulators (SERDs, e.g. fulvestrant). However, resistance to these agents has become a major clinical obstacle. Mechanisms of endocrine resistance include loss of ER-alpha expression, altered expression of coactivators or coregulators that play a critical role in ER-mediated gene transcription, ligand-independent growth factor signaling cascades that activate kinases and ER-phosphorylation, altered availability of active tamoxifen metabolites regulated by drug-metabolizing enzymes, such as CYP2D6, and deregulation of the cell cycle and apoptotic machinery.
